Tetrahydrobiopterin biosynthesis in Callorhinus ursinus

Class: Cofactor biosynthesis. Proteins placed by automatic annotation (unreviewed entries).

Sub-pathway: tetrahydrobiopterin from 7,8-dihydroneopterin triphosphate
Step 1 of 3: 6-pyruvoyltetrahydropterin synthase (EC 4.2.3.12). Genes: PTS (A0A3Q7R3X2)
  7,8-dihydroneopterin 3'-triphosphate = 6-pyruvoyl-5,6,7,8-tetrahydropterin + triphosphate + H(+) [RHEA:22048]
